Negative regulation of FLT3

Organism: Sus scrofa
Source: Reactome R-SSC-9706369

Inferred computationally, by protein orthology, from the curated human pathway; names of forms and residue numbers follow that pathway's proteins.

PMID: 31066629

Part of: FLT3 Signaling

Steps, following the curated links (steps without a link are placed after those that make their inputs):

Step 1. Active FLT3 binds to SLA
Inputs: Active FLT3 [plasma membrane] + SLA(2-276) [cytosol]
Outputs: active FLT3:SLA [plasma membrane]
Where:
  Active FLT3 = complex of 2 phospho-Autophosphorylated FLT3, FLT3LG dimer
  phospho-Autophosphorylated FLT3: with O4'-phospho-L-tyrosine at 589, O4'-phospho-L-tyrosine at 591, O4'-phospho-L-tyrosine at 599, O4'-phospho-L-tyrosine at 768, O4'-phospho-L-tyrosine at 955, O4'-phospho-L-tyrosine at 969
  FLT3LG dimer = complex of 2 FLT3LG
  active FLT3:SLA = complex of Active FLT3, SLA(2-276)
PMID: 31066629, 17110436, 23300935
Follows, from another pathway: FLT3LG dimer:FLT3 dimer autophosphorylates (in FLT3 Signaling)

Step 2. Active FLT3 binds to SH2B3
Inputs: Active FLT3 [plasma membrane] + SH2B3 [cytosol]
Outputs: active FLT3:SH2B3 [plasma membrane]
Where:
  active FLT3:SH2B3 = complex of Active FLT3, SH2B3
PMID: 31066629, 22942183, 28611190
Follows, from another pathway: FLT3LG dimer:FLT3 dimer autophosphorylates (in FLT3 Signaling)

Step 3. Active FLT3 binds to CBL
Inputs: Active FLT3 [plasma membrane] + CBL [cytosol]
Outputs: active FLT3:CBL [plasma membrane]
Activated by: active FLT3:SH2B3 [plasma membrane] | active FLT3:SLA [plasma membrane]
Where:
  active FLT3:CBL = complex of Active FLT3, CBL
PMID: 16684964, 31066629, 19276253, 17446348
Follows, from another pathway: FLT3LG dimer:FLT3 dimer autophosphorylates (in FLT3 Signaling)
Leads to: step 4

Step 4. FLT3 phosphorylates CBL
Inputs: ATP [cytosol] + active FLT3:CBL [plasma membrane]
Outputs: active FLT3:pY-CBL [plasma membrane] + ADP [cytosol]
Enzyme or catalyst: active FLT3:CBL [plasma membrane], protein tyrosine kinase activity (active unit: FLT3) (EC 2.7.10.2)
Where:
  active FLT3:pY-CBL = complex of Active FLT3, p-Y-CBL
  p-Y-CBL: with O4'-phospho-L-tyrosine
PMID: 16684964, 19276253, 17446348
Leads to: step 5

Step 5. Ubiquitination of FLT3
Inputs: ubiquitin [cytosol] + Active FLT3 [plasma membrane]
Outputs: Ub-pY FLT3:FLT3LG dimer [plasma membrane]
Enzyme or catalyst: FLT3 E3 ubiquitin ligases [plasma membrane], ubiquitin protein ligase activity (active unit: FLT3 ubiquitin ligases) (EC 2.3.2.-)
Where:
  ubiquitin = any of RPS27A(1-76), UBA52(1-76), UBC(1-76)
  Ub-pY FLT3:FLT3LG dimer = complex of FLT3LG dimer, 2 phospho-Ub-pY FLT3
  phospho-Ub-pY FLT3: with O4'-phospho-L-tyrosine at 589, O4'-phospho-L-tyrosine at 591, O4'-phospho-L-tyrosine at 599, O4'-phospho-L-tyrosine at 768, O4'-phospho-L-tyrosine at 955, O4'-phospho-L-tyrosine at 969, ubiquitinylated lysine
  FLT3 E3 ubiquitin ligases = any of active FLT3:pY-CBL, active FLT3:SOCS2, active FLT3:SOCS6
  active FLT3:SOCS2 = complex of Active FLT3, SOCS2
  active FLT3:SOCS6 = complex of SOCS6, Active FLT3
PMID: 31066629, 19276253, 23548639, 22952242, 17446348
Leads to: step 6

Step 6. Internalization of ubiquitinated FLT3
Inputs: Ub-pY FLT3:FLT3LG dimer [plasma membrane]
Outputs: Ub-pY FLT3:FLT3LG dimer [endosome membrane]
PMID: 31066629, 19276253, 17446348

Step 7. Active FLT3 binds to SOCS6
Inputs: SOCS6 [cytosol] + Active FLT3 [plasma membrane]
Outputs: active FLT3:SOCS6 [plasma membrane]
PMID: 22952242, 24705897
Follows, from another pathway: FLT3LG dimer:FLT3 dimer autophosphorylates (in FLT3 Signaling)

Step 8. Active FLT3 binds to SOCS2
Inputs: Active FLT3 [plasma membrane] + SOCS2 [cytosol]
Outputs: active FLT3:SOCS2 [plasma membrane]
PMID: 23548639, 24705897
Follows, from another pathway: FLT3LG dimer:FLT3 dimer autophosphorylates (in FLT3 Signaling)

Step 9. Active FLT3 binds to CSK
Inputs: Active FLT3 [plasma membrane] + CSK [cytosol]
Outputs: active FLT3:CSK [plasma membrane]
Where:
  active FLT3:CSK = complex of Active FLT3, CSK
PMID: 23707526
Follows, from another pathway: FLT3LG dimer:FLT3 dimer autophosphorylates (in FLT3 Signaling)

Step 10. Active FLT3 binds to ABL2
Inputs: Active FLT3 [plasma membrane] + ABL2 [cytosol]
Outputs: active FLT3:ABL2 [plasma membrane]
Where:
  active FLT3:ABL2 = complex of Active FLT3, ABL2
PMID: 28086240
Follows, from another pathway: FLT3LG dimer:FLT3 dimer autophosphorylates (in FLT3 Signaling)

Members (12): ABL2, CBL, CSK, FLT3, FLT3LG, RPS27A, SH2B3, SLA, SOCS2, SOCS6, UBA52, UBC